Cofactor and Prosthetic Group Biosynthesis in Belnapia moabensis DSM 16746
Subsystem of EMBL GEMs Belnapia moabensis DSM 16746, a genome-scale metabolic model of Belnapia moabensis DSM 16746. It holds 125 reactions and 110 genes.
The model file names no subsystems; reactions are grouped by the subsystem or pathway that their identifiers have in BiGG, VMH, KEGG or MetaCyc, so a group may be only a fragment of its pathway.

1. 4-aminobenzoate synthase, EC 4.1.3.38
   4-amino-4-deoxychorismate -> 4-Aminobenzoate + H+ + Pyruvate  (cytosol)
   Genes: WP_043338186.1

2. Dihydropteroate synthase, EC 2.5.1.15
   4-Aminobenzoate + 6-hydroxymethyl-dihydropterin pyrophosphate -> Dihydropteroate + Diphosphate  (cytosol)
   Genes: WP_043340357.1

3. Dihydrofolate synthase, EC 6.3.2.17
   ATP + Dihydropteroate + L-Glutamate -> ADP + 7,8-Dihydrofolate + H+ + Phosphate  (cytosol)
   Genes: WP_043337092.1

4. Dihydrofolate reductase, EC 1.5.1.3
   7,8-Dihydrofolate + H+ + NADPH <-> NADP+ + 5,6,7,8-Tetrahydrofolate  (cytosol)
   Genes: WP_043341138.1

5. S-adenosylmethione:2-demthylmenaquinole methyltransferase (menaquinone 8), EC 2.1.1.163
   2-Demethylmenaquinol 8 + S-Adenosyl-L-methionine -> S-Adenosyl-L-homocysteine + H+ + Menaquinol 8  (cytosol)
   Genes: WP_043337024.1 or WP_084112685.1

6. 4-amino-2-methyl-5-phosphomethylpyrimidine synthetase
   5-amino-1-(5-phospho-D-ribosyl)imidazole + H2O -> 4-Amino-2-methyl-5-phosphomethylpyrimidine + 2 Formate + 4 H+  (cytosol)
   Genes: WP_043340299.1

7. Phosphomethylpyrimidine kinase, EC 2.7.4.7
   4-Amino-2-methyl-5-phosphomethylpyrimidine + ATP -> 2-Methyl-4-amino-5-hydroxymethylpyrimidine diphosphate + ADP  (cytosol)
   Genes: WP_043337317.1

8. Thiamine-phosphate diphosphorylase, EC 2.5.1.3
   2-Methyl-4-amino-5-hydroxymethylpyrimidine diphosphate + 4-Methyl-5-(2-phosphoethyl)-thiazole + H+ -> Diphosphate + Thiamin monophosphate  (cytosol)
   Genes: WP_043337317.1

9. Thiamine-phosphate kinase, EC 2.7.4.16
   ATP + Thiamin monophosphate -> ADP + Thiamine diphosphate  (cytosol)
   Genes: WP_043341484.1

10. Acidphosphatase, EC 3.1.3.2
   2 H2O + Thiamine diphosphate -> H+ + 2 Phosphate + Thiamin  (cytosol)

11. 4-amino-2-methyl-5-phosphomethylpyrimidine synthetase
   5-amino-1-(5-phospho-D-ribosyl)imidazole + H2O + NAD+ -> 4-Amino-2-methyl-5-phosphomethylpyrimidine + 2 Formate + 3 H+ + NADH  (cytosol)
   Genes: WP_043340299.1

12. Aspartate 1-decarboxylase, EC 4.1.1.15
   L-Aspartate + H+ -> Beta-Alanine + CO2  (cytosol)
   Genes: WP_052389923.1

13. Pantothenate synthase, EC 6.3.2.1
   Beta-Alanine + ATP + (R)-Pantoate -> AMP + H+ + (R)-Pantothenate + Diphosphate  (cytosol)
   Genes: WP_043334395.1 or WP_043337511.1

14. Pantothenate kinase, EC 2.7.1.33
   ATP + (R)-Pantothenate -> D-4'-Phosphopantothenate + ADP + H+  (cytosol)
   Genes: WP_084112245.1

15. Phosphopantothenate-cysteine ligase, EC 6.3.2.5
   D-4'-Phosphopantothenate + CTP + L-Cysteine -> N-((R)-4-Phosphopantothenoyl)-L-cysteine + CMP + H+ + Diphosphate  (cytosol)
   Genes: WP_043336759.1

16. Phosphopantothenoylcysteine decarboxylase, EC 4.1.1.36
   N-((R)-4-Phosphopantothenoyl)-L-cysteine + H+ -> CO2 + Pantetheine 4'-phosphate  (cytosol)
   Genes: WP_043336759.1

17. Pantetheine-phosphate adenylyltransferase, EC 2.7.7.3
   ATP + H+ + Pantetheine 4'-phosphate -> Dephospho-CoA + Diphosphate  (cytosol)
   Genes: WP_043339711.1

18. Dephospho-CoA kinase, EC 2.7.1.24
   ATP + Dephospho-CoA -> ADP + CoA + H+  (cytosol)
   Genes: WP_043340952.1

19. L-aspartate oxidase, EC 1.5.99
   L-Aspartate + Fumarate -> H+ + Iminoaspartate + Succinate  (cytosol)
   Genes: WP_043335039.1

20. Quinolinate synthase, EC 2.5.1.72
   Dihydroxyacetone phosphate + Iminoaspartate -> 2 H2O + Phosphate + Quinolinate  (cytosol)

21. Nicotinate-nucleotide diphosphorylase (carboxylating), EC 2.4.2.19
   2 H+ + 5-Phospho-alpha-D-ribose 1-diphosphate + Quinolinate -> CO2 + Nicotinate D-ribonucleotide + Diphosphate  (cytosol)
   Genes: WP_043338587.1

22. Cyclic pyranopterin monophosphate synthase, EC 4.1.99.18
   GTP + H2O -> Cyclic pyranopterin monophosphate + Diphosphate  (cytosol)
   Genes: WP_043339743.1 and WP_052388798.1

23. Molybdopterin synthase
   Cyclic pyranopterin monophosphate + Cu2+ + 2 MoaD Protein with thiocarboxylate -> 5 H+ + 2 MoaD Protein with carboxylate + Molybdopterin  (cytosol)
   Genes: WP_043335921.1 and WP_043335923.1

24. Molybdopterin synthase sulfurylase
   ATP + H+ + MoaD Protein with carboxylate -> MoaD Protein with bound AMP + Diphosphate  (cytosol)

25. MoaD sulfuration (nadh, assumed)
   IscS with bound sulfur + MoaD Protein with bound AMP + NADH -> AMP + IscS sulfur acceptor protein + MoaD Protein with thiocarboxylate + NAD+  (cytosol)
   Genes: WP_043335923.1 and WP_043339092.1

26. ISC Cysteine desulfuration
   L-Cysteine + IscS sulfur acceptor protein -> L-Alanine + IscS with bound sulfur  (cytosol)
   Genes: WP_043339092.1 or WP_043339094.1

27. Alanine transaminase
   L-Alanine + Pyridoxal 5'-phosphate -> Pyridoxamine 5'-phosphate + Pyruvate  (cytosol)
   Genes: WP_043335351.1 or WP_043340747.1 or (WP_043335351.1 and WP_043340747.1)

28. Hypothetical enyme, EC 3.1.3.74
   H2O + Pyridoxamine 5'-phosphate -> Phosphate + Pyridoxamine  (cytosol)

29. Pyridoxamine kinase, EC 2.7.1.35
   ATP + Pyridoxamine -> ADP + H+ + Pyridoxamine 5'-phosphate  (cytosol)
   Genes: WP_043338973.1

30. Pyridoxamine 5'-phosphate oxidase, EC 1.4.3.5
   H2O + O2 + Pyridoxamine 5'-phosphate -> Hydrogen peroxide + Ammonium + Pyridoxal 5'-phosphate  (cytosol)
   Genes: WP_043337917.1 or WP_084112650.1

31. D-alanine transaminase
   D-Alanine + Pyridoxal 5'-phosphate -> Pyridoxamine 5'-phosphate + Pyruvate  (cytosol)
   Genes: WP_043335351.1 or WP_043340747.1 or (WP_043335351.1 and WP_043340747.1)

32. Pyridoxal 5-phosphate phosphatase, EC 3.1.3.74
   H2O + Pyridoxal 5'-phosphate -> Phosphate + Pyridoxal  (cytosol)
   Genes: WP_043338973.1 or WP_052389572.1

33. Pyridoxal kinase, EC 2.7.1.35
   ATP + Pyridoxal -> ADP + H+ + Pyridoxal 5'-phosphate  (cytosol)
   Genes: WP_043338973.1

34. Thiazole phosphate synthesis
   ATP + Dehydroglycine + 1-deoxy-D-xylulose 5-phosphate + H+ + IscS with bound sulfur + NADPH -> 4-Methyl-5-(2-phosphoethyl)-thiazole + AMP + CO2 + 2 H2O + IscS sulfur acceptor protein + NADP+ + Diphosphate  (cytosol)

35. Molybdopterin adenylyltransferase, EC 2.7.7.75
   ATP + H+ + Molybdopterin -> Adenylated molybdopterin + Diphosphate  (cytosol)
   Genes: WP_043340396.1

36. Bis-molybdenum cofactor synthase
   Molybdenum cofactor + Adenylated molybdopterin -> AMP + Bis-molybdenum cofactor + Cu2+  (cytosol)
   Genes: WP_043335904.1 or WP_043339745.1 or WP_043340498.1

37. Bis-molybdopterin guanine dinucleotide synthase (single GDP)
   Bis-molybdenum cofactor + GTP + H+ -> Bis-molybdopterin mono-guanine dinucleotide + Diphosphate  (cytosol)
   Genes: WP_043341619.1 or WP_084112723.1 or (WP_043335903.1 and WP_084112723.1)

38. Bis-molybdopterin guanine dinucleotide synthase
   Bis-molybdopterin mono-guanine dinucleotide + GTP + H+ -> Bis-molybdopterin guanine dinucleotide + Diphosphate  (cytosol)
   Genes: WP_043341619.1 or WP_084112723.1 or (WP_043335903.1 and WP_084112723.1)

39. Molybdenum cofactor synthase
   2 H+ + Molybdate + Adenylated molybdopterin -> AMP + Cu2+ + H2O + Molybdenum cofactor  (cytosol)
   Genes: WP_043335904.1 or WP_043339745.1 or WP_043340498.1

40. 3,4-Dihydroxy-2-butanone-4-phosphate synthase, EC 4.1.99.12
   D-Ribulose 5-phosphate -> 3,4-dihydroxy-2-butanone 4-phosphate + Formate + H+  (cytosol)
   Genes: WP_052388837.1 or WP_084112698.1

41. Riboflavin synthase, EC 2.5.1.78
   4-(1-D-Ribitylamino)-5-aminouracil + 3,4-dihydroxy-2-butanone 4-phosphate -> 6,7-Dimethyl-8-(1-D-ribityl)lumazine + 2 H2O + Phosphate  (cytosol)
   Genes: WP_043341485.1 and WP_043341487.1

42. Riboflavin synthase, EC 2.5.1.9
   2 6,7-Dimethyl-8-(1-D-ribityl)lumazine -> 4-(1-D-Ribitylamino)-5-aminouracil + Riboflavin  (cytosol)
   Genes: WP_043341485.1 or WP_043341487.1 or (WP_043341485.1 and WP_043341487.1)

43. Riboflavin kinase, EC 2.7.1.26
   ATP + Riboflavin -> ADP + FMN + H+  (cytosol)
   Genes: WP_043341251.1 or WP_052389938.1

44. FMN adenylyltransferase, EC 2.7.7.2
   ATP + FMN + H+ -> FAD + Diphosphate  (cytosol)
   Genes: WP_043341251.1

45. FMN reductase, EC 1.5.1.42
   FMN + H+ + NADH -> Reduced FMN + NAD+  (cytosol)
   Genes: WP_043338112.1 or WP_043338794.1

46. FMN reductase, EC 1.5.1.39
   FMN + H+ + NADPH -> Reduced FMN + NADP+  (cytosol)
   Genes: WP_043338112.1

47. 1-Deoxy-D-xylulose kinase, EC 2.7.1
   ATP + 1-deoxy-D-xylulose -> ADP + 1-deoxy-D-xylulose 5-phosphate + H+  (cytosol)

48. 1-deoxy-D-xylulose reductoisomerase, EC 1.1.1.267
   1-deoxy-D-xylulose 5-phosphate + H+ + NADPH -> 2-C-methyl-D-erythritol 4-phosphate + NADP+  (cytosol)
   Genes: WP_043334837.1

49. 2-C-methyl-D-erythritol 4-phosphate cytidylyltransferase, EC 2.7.7.60
   2-C-methyl-D-erythritol 4-phosphate + CTP + H+ -> 4-(cytidine 5'-diphospho)-2-C-methyl-D-erythritol + Diphosphate  (cytosol)

50. 4-(cytidine 5'-diphospho)-2-C-methyl-D-erythritol kinase, EC 2.7.1.148
   4-(cytidine 5'-diphospho)-2-C-methyl-D-erythritol + ATP -> 2-phospho-4-(cytidine 5'-diphospho)-2-C-methyl-D-erythritol + ADP + H+  (cytosol)
   Genes: WP_043341182.1

51. 2-C-methyl-D-erythritol 2,4-cyclodiphosphate synthase, EC 4.6.1.12
   2-phospho-4-(cytidine 5'-diphospho)-2-C-methyl-D-erythritol -> 2-C-methyl-D-erythritol 2,4-cyclodiphosphate + CMP  (cytosol)
   Genes: WP_043335382.1

52. 2C-methyl-D-erythritol 2,4 cyclodiphosphate dehydratase
   2-C-methyl-D-erythritol 2,4-cyclodiphosphate + NADH -> 1-hydroxy-2-methyl-2-(E)-butenyl 4-diphosphate + H2O + NAD+  (cytosol)
   Genes: WP_043338989.1 or WP_043340293.1

53. 1-hydroxy-2-methyl-2-(E)-butenyl 4-diphosphate reductase (dmpp), EC 1.17.1.2
   H+ + 1-hydroxy-2-methyl-2-(E)-butenyl 4-diphosphate + NADH -> Dimethylallyl diphosphate + H2O + NAD+  (cytosol)
   Genes: WP_043336934.1 or WP_043337510.1

54. Dimethylallyltranstransferase, EC 2.5.1.1
   Dimethylallyl diphosphate + Isopentenyl diphosphate -> Geranyl diphosphate + Diphosphate  (cytosol)
   Genes: WP_043337906.1 or WP_052388948.1

55. Geranyltranstransferase, EC 2.5.1.10
   Geranyl diphosphate + Isopentenyl diphosphate -> Farnesyl diphosphate + Diphosphate  (cytosol)
   Genes: WP_043337906.1 or WP_052388948.1 or WP_084112388.1

56. Heme O synthase, EC 2.5.1.-
   Farnesyl diphosphate + H2O + Protoheme -> Heme O + Diphosphate  (cytosol)
   Genes: WP_043338070.1

57. Octaprenyl pyrophosphate synthase, EC 2.5.1.90
   Farnesyl diphosphate + 5 Isopentenyl diphosphate -> All-trans-Octaprenyl diphosphate + 5 Diphosphate  (cytosol)
   Genes: WP_052388948.1

58. 1,4-dihydroxy-2-naphthoate octaprenyltransferase
   1,4-Dihydroxy-2-naphthoate + All-trans-Octaprenyl diphosphate -> 2-Demethylmenaquinone 8 + CO2 + H+ + Diphosphate  (cytosol)

59. S-adenosylmethione:2-demethylmenaquinone methyltransferase
   2-Demethylmenaquinone 8 + S-Adenosyl-L-methionine -> S-Adenosyl-L-homocysteine + H+ + Menaquinone 8  (cytosol)
   Genes: WP_043336285.1 or WP_043337024.1

60. Undecaprenyl diphosphate synthase, EC 2.5.1, 2.5.1.31, 2.5.1.
   Farnesyl diphosphate + 8 Isopentenyl diphosphate -> 8 Diphosphate + Undecaprenyl diphosphate  (cytosol)
   Genes: WP_052388693.1

61. 1-hydroxy-2-methyl-2-(E)-butenyl 4-diphosphate reductase (ipdp), EC 1.17.1.2
   H+ + 1-hydroxy-2-methyl-2-(E)-butenyl 4-diphosphate + NADH -> H2O + Isopentenyl diphosphate + NAD+  (cytosol)
   Genes: WP_043336934.1 or WP_043337510.1

62. Pyridoxine 5'-phosphate synthase
   1-deoxy-D-xylulose 5-phosphate + NAD+ + O-Phospho-4-hydroxy-L-threonine -> CO2 + H+ + 2 H2O + NADH + Pyridoxine 5'-phosphate + Phosphate  (cytosol)
   Genes: WP_043338913.1 or (WP_043338913.1 and WP_084112507.1)

63. Pyridoxine 5'-phosphate oxidase, EC 1.4.3.5
   O2 + Pyridoxine 5'-phosphate -> Hydrogen peroxide + Pyridoxal 5'-phosphate  (cytosol)
   Genes: WP_043337917.1 or WP_084112650.1

64. Pyridoxine 5-phosphate phosphatase, EC 3.1.3.74
   H2O + Pyridoxine 5'-phosphate -> Phosphate + Pyridoxine  (cytosol)
   Genes: WP_043338973.1 or WP_052389572.1

65. Pyridoxine kinase, EC 2.7.1.35
   ATP + Pyridoxine -> ADP + H+ + Pyridoxine 5'-phosphate  (cytosol)
   Genes: WP_043338973.1

66. Thiazole phosphate synthesis
   ATP + L-Cysteine + 1-deoxy-D-xylulose 5-phosphate + L-Tyrosine -> 4-Methyl-5-(2-phosphoethyl)-thiazole + L-Alanine + AMP + CO2 + H+ + H2O + Diphosphate + 4-Hydroxy-benzyl alcohol  (cytosol)
   Genes: WP_043341484.1

67. Erythrose 4-phosphate dehydrogenase, EC 1.2.1.72
   D-Erythrose 4-phosphate + H2O + NAD+ <-> 4-Phospho-D-erythronate + 2 H+ + NADH  (cytosol)
   Genes: WP_043335948.1

68. Erythronate 4-phosphate (4per) dehydrogenase, EC 1.1.1.290
   4-Phospho-D-erythronate + NAD+ <-> H+ + NADH + 2-Oxo-3-hydroxy-4-phosphobutanoate  (cytosol)
   Genes: WP_043336532.1

69. O-Phospho-4-hydroxy-L-threonine:2-oxoglutarate aminotransferase, EC 2.6.1.52
   L-Glutamate + 2-Oxo-3-hydroxy-4-phosphobutanoate <-> 2-Oxoglutarate + O-Phospho-4-hydroxy-L-threonine  (cytosol)

70. 4-Hydroxy-L-threonine synthase, EC 4.2.3.1
   H2O + O-Phospho-4-hydroxy-L-threonine -> 4-Hydroxy-L-threonine + Phosphate  (cytosol)
   Genes: WP_043338206.1

71. GDP diphosphokinase, EC 2.7.6.5
   ATP + GDP -> AMP + H+ + Guanosine 3',5'-bis(diphosphate)  (cytosol)
   Genes: WP_084112648.1

72. Guanosine-3',5'-bis(diphosphate) 3'-diphosphatase, EC 3.1.7.2
   H2O + Guanosine 3',5'-bis(diphosphate) -> GDP + Diphosphate  (cytosol)
   Genes: WP_084112648.1

73. Gamma-glutamylcysteine synthetase, EC 6.3.2.2
   ATP + L-Cysteine + L-Glutamate -> ADP + Gamma-L-Glutamyl-L-cysteine + H+ + Phosphate  (cytosol)

74. Glutathione synthetase, EC 6.3.2.3
   ATP + Gamma-L-Glutamyl-L-cysteine + Glycine -> ADP + Reduced glutathione + H+ + Phosphate  (cytosol)
   Genes: WP_043336663.1

75. Formaldehyde glutathione ligase (spontaneous), EC 4.4.1.22
   Formaldehyde + Reduced glutathione <-> Hydroxymethylglutathione  (cytosol)
   Genes: none (spontaneous)

76. Formaldehyde dehydrogenase, EC 1.1.1, 1.1.1.284
   Hydroxymethylglutathione + NAD+ <-> S-Formylglutathione + H+ + NADH  (cytosol)
   Genes: WP_043335390.1

77. S-Formylglutathione hydralase, EC 3.1.2.12
   S-Formylglutathione + H2O -> Formate + Reduced glutathione + H+  (cytosol)

78. Glutathione oxidoreductase, EC 1.8.1.7
   Oxidized glutathione + H+ + NADPH <-> 2 Reduced glutathione + NADP+  (cytosol)
   Genes: WP_043338151.1

79. Glutathione hydralase (periplasmic), EC 3.4.19, 3.4.19.13
   Reduced glutathione + H2O -> Cys-Gly + L-Glutamate  (periplasm)
   Genes: WP_043340492.1

80. GTP cyclohydrolase I, EC 3.5.4.16
   GTP + H2O -> 2-Amino-4-hydroxy-6-(erythro-1,2,3-trihydroxypropyl)dihydropteridine triphosphate + Formate + H+  (cytosol)
   Genes: WP_043339437.1 or WP_052388806.1

81. Dihydroneopterin triphosphate pyrophosphatase, EC 3.6.1.67
   2-Amino-4-hydroxy-6-(erythro-1,2,3-trihydroxypropyl)dihydropteridine triphosphate + H2O -> Dihydroneopterin monophosphate + H+ + Diphosphate  (cytosol)
   Genes: WP_043338680.1 or WP_043338956.1 or WP_043342719.1 or WP_084112829.1

82. Dihydroneopterin monophosphate dephosphorylase, EC 3.6.1.-
   Dihydroneopterin monophosphate + H2O -> Dihydroneopterin + Phosphate  (cytosol)
   Genes: WP_043338680.1 or WP_043339729.1 or WP_043342719.1 or WP_084112829.1

83. Dihydroneopterin aldolase reversible, EC 4.1.2.25
   Dihydroneopterin <-> 6-hydroxymethyl dihydropterin + Glycolaldehyde  (cytosol)
   Genes: WP_043335928.1 or WP_043337643.1

84. 6-hydroxymethyl-dihydropterin pyrophosphokinase, EC 2.7.6.3
   6-hydroxymethyl dihydropterin + ATP -> 6-hydroxymethyl-dihydropterin pyrophosphate + AMP + H+  (cytosol)
   Genes: WP_043340800.1

85. GTP cyclohydrolase II (25drapp), EC 3.5.4.25
   GTP + 3 H2O -> 2,5-Diamino-6-(ribosylamino)-4-(3H)-pyrimidinone 5'-phosphate + Formate + 2 H+ + Diphosphate  (cytosol)
   Genes: WP_052388837.1 or WP_084112698.1

86. Diaminohydroxyphosphoribosylaminopryrimidine deaminase (25drapp), EC 3.5.4.26
   2,5-Diamino-6-(ribosylamino)-4-(3H)-pyrimidinone 5'-phosphate + H+ + H2O -> 5-Amino-6-(5'-phosphoribosylamino)uracil + Ammonium  (cytosol)
   Genes: WP_043341488.1

87. 5-amino-6-(5-phosphoribosylamino)uracil reductase, EC 1.1.1.193
   5-Amino-6-(5'-phosphoribosylamino)uracil + H+ + NADPH -> 5-Amino-6-(5'-phosphoribitylamino)uracil + NADP+  (cytosol)
   Genes: WP_043341488.1

88. Pyrimidine phosphatase, EC 3.1.3.-
   5-Amino-6-(5'-phosphoribitylamino)uracil + H2O -> 4-(1-D-Ribitylamino)-5-aminouracil + Phosphate  (cytosol)

89. GTP diphosphokinase, EC 2.7.6.5
   ATP + GTP -> AMP + Guanosine 3'-diphosphate 5'-triphosphate + H+  (cytosol)
   Genes: WP_084112648.1

90. Guanosine 3'-diphosphate 5'-triphosphate 3'-diphosphatase, EC 3.1.7.2
   Guanosine 3'-diphosphate 5'-triphosphate + H2O -> GTP + Diphosphate  (cytosol)
   Genes: WP_084112648.1

91. Hydroxyethylthiazole kinase, EC 2.7.1.50
   4-Methyl-5-(2-hydroxyethyl)-thiazole + ATP -> 4-Methyl-5-(2-phosphoethyl)-thiazole + ADP + H+  (cytosol)

92. Hydroxymethylpyrimidine kinase (ATP), EC 2.7.1.49
   4-Amino-5-hydroxymethyl-2-methylpyrimidine + ATP -> 4-Amino-2-methyl-5-phosphomethylpyrimidine + ADP + H+  (cytosol)
   Genes: WP_043337317.1 or WP_043338973.1

93. Isochorismate synthase, EC 5.4.4.2
   Chorismate <-> Isochorismate  (cytosol)

94. Isochorismatase, EC 3.3.2.1
   H2O + Isochorismate -> 2,3-Dihydro-2,3-dihydroxybenzoate + Pyruvate  (cytosol)

95. 2,3-dihydro-2,3-dihydroxybenzoate dehydrogenase, EC 1.3.1.28
   2,3-Dihydro-2,3-dihydroxybenzoate + NAD+ <-> 2,3-Dihydroxybenzoate + H+ + NADH  (cytosol)
   Genes: WP_043335343.1

96. 2,3-dihydroxybenzoate adenylate synthase, EC 2.7.7.58
   2,3-Dihydroxybenzoate + ATP + H+ -> (2,3-Dihydroxybenzoyl)adenylate + Diphosphate  (cytosol)

97. Enterochelin synthase
   3 (2,3-Dihydroxybenzoyl)adenylate + 3 L-seryl-AMP -> 6 AMP + Enterochelin + 9 H+  (cytosol)
   Genes: WP_052389928.1

98. 3-methyl-2-oxobutanoate hydroxymethyltransferase, EC 2.1.2.11
   3-Methyl-2-oxobutanoate + H2O + 5,10-Methylenetetrahydrofolate -> 2-Dehydropantoate + 5,6,7,8-Tetrahydrofolate  (cytosol)

99. 2-dehydropantoate 2-reductase, EC 1.1.1.169
   2-Dehydropantoate + H+ + NADPH -> NADP+ + (R)-Pantoate  (cytosol)
   Genes: WP_043337032.1 or WP_043344485.1

100. NAD diphosphatase, EC 3.6.1.9
   H2O + NAD+ -> AMP + 2 H+ + NMN  (cytosol)
   Genes: WP_043342187.1 or WP_084112239.1

101. Nicotinamide-nucleotide adenylyltransferase, EC 2.7.7.18
   ATP + H+ + NMN -> NAD+ + Diphosphate  (cytosol)
   Genes: WP_043342697.1

102. NAD kinase, EC 2.7.1.23
   ATP + NAD+ -> ADP + H+ + NADP+  (cytosol)
   Genes: WP_052389084.1

103. NAD nucleosidase, EC 3.5.1.-
   H2O + NAD+ -> ADPribose + H+ + Nicotinamide  (cytosol)

104. Nicotinamidase, EC 3.5.1.19
   H2O + Nicotinamide -> Nicotinate + Ammonium  (cytosol)
   Genes: WP_043337256.1 or WP_043340401.1

105. Ribosylnicotinamide kinase, EC 2.7.1.22
   ATP + N Ribosylnicotinamide C11H15N2O5 -> ADP + H+ + NMN  (cytosol)
   Genes: WP_043336038.1

106. (L-seryl)adenylate synthase
   ATP + H+ + L-Serine <-> Diphosphate + L-seryl-AMP  (cytosol)
   Genes: WP_052389925.1

107. O-succinylbenzoate-CoA synthase, EC 4.2.1.113
   2-Succinyl-6-hydroxy-2,4-cyclohexadiene-1-carboxylate -> H2O + O-Succinylbenzoate  (cytosol)
   Genes: WP_043337855.1

108. O-succinylbenzoate-CoA ligase, EC 6.2.1.26
   ATP + CoA + O-Succinylbenzoate -> AMP + Diphosphate + O-Succinylbenzoyl-CoA  (cytosol)
   Genes: WP_043336350.1 or WP_043341268.1

109. 1,4-dihydroxy-2-napthoyl-CoA synthase
   H+ + O-Succinylbenzoyl-CoA -> 1,4-dihydroxy-2-napthoyl-CoA + H2O  (cytosol)

110. 1,4-dihydroxy-2-napthoyl-CoA thioesterase
   1,4-dihydroxy-2-napthoyl-CoA + H2O -> CoA + 1,4-Dihydroxy-2-naphthoate + H+  (cytosol)
   Genes: WP_043340367.1

111. Tyrosine lyase, EC 4.1.99.19
   S-Adenosyl-L-methionine + NADPH + L-Tyrosine -> P-Cresol + 5'-Deoxyadenosine + Dehydroglycine + H+ + L-Methionine + NADP+  (cytosol)
   Genes: WP_043338639.1

112. 5'-deoxyadenosine nuclosidase
   5'-Deoxyadenosine + H2O -> 5'-deoxyribose + Adenine  (cytosol)

113. Oxygen Independent coproporphyrinogen-III oxidase, EC 1.3.99.22
   2 S-Adenosyl-L-methionine + Coproporphyrinogen III -> 2 CO2 + 2 5'-Deoxyadenosine + 2 L-Methionine + Protoporphyrinogen IX  (cytosol)
   Genes: WP_043337590.1 or WP_043340606.1

114. Protoporphyrinogen oxidase (aerobic), EC 1.3.3.4
   1.5 O2 + Protoporphyrinogen IX -> 3 H2O + Protoporphyrin  (cytosol)
   Genes: WP_043336690.1 or WP_043340297.1

115. Ferrochelatase, EC 4.99.1.1
   Fe2+ + Protoporphyrin -> 2 H+ + Protoheme  (cytosol)
   Genes: WP_043336684.1

116. Glutamate-1-semialdehyde aminotransferase, EC 5.4.3.8
   L-Glutamate 1-semialdehyde <-> 5-Amino-4-oxopentanoate  (cytosol)
   Genes: WP_043337363.1 or WP_052389192.1

117. Porphobilinogen synthase, EC 4.2.1.24
   2 5-Amino-4-oxopentanoate -> H+ + 2 H2O + Porphobilinogen  (cytosol)
   Genes: WP_043335344.1

118. Hydroxymethylbilane synthase, EC 4.3.1.8
   H2O + 4 Porphobilinogen -> Hydroxymethylbilane + 4 Ammonium  (cytosol)
   Genes: WP_043338859.1

119. Uroporphyrinogen-III synthase, EC 4.2.1.75
   Hydroxymethylbilane -> H2O + Uroporphyrinogen III  (cytosol)

120. Uroporphyrinogen methyltransferase, EC 2.1.1.107
   2 S-Adenosyl-L-methionine + Uroporphyrinogen III -> 2 S-Adenosyl-L-homocysteine + Dihydrosirohydrochlorin + H+  (cytosol)
   Genes: WP_043338727.1

121. Sirohydrochlorin dehydrogenase (NAD), EC 1.3.1.76
   Dihydrosirohydrochlorin + NAD+ -> H+ + NADH + Sirohydrochlorin  (cytosol)
   Genes: WP_043338727.1

122. Sirohydrochlorin ferrochelatase, EC 4.99.1.4
   Fe2+ + Sirohydrochlorin -> 3 H+ + Siroheme  (cytosol)
   Genes: WP_043338727.1

123. Uroporphyrinogen decarboxylase (uroporphyrinogen III), EC 4.1.1.37
   4 H+ + Uroporphyrinogen III -> 4 CO2 + Coproporphyrinogen III  (cytosol)
   Genes: WP_043336682.1

124. Glutamyl-tRNA reductase, EC 1.2.1.70
   L-Glutamyl-tRNA(Glu) + H+ + NADPH -> L-Glutamate 1-semialdehyde + NADP+ + TRNA (Glu)  (cytosol)

125. Glutamyl-tRNA synthetase, EC 6.1.1.24
   ATP + L-Glutamate + TRNA (Glu) -> AMP + L-Glutamyl-tRNA(Glu) + Diphosphate  (cytosol)
   Genes: WP_043334390.1 or WP_043338666.1 or WP_043339748.1

Genes: WP_043338206.1, WP_043338186.1, WP_043335351.1, WP_043340747.1, WP_043337024.1, WP_084112685.1, WP_043336285.1, WP_043340299.1, WP_043341488.1, WP_052389923.1, WP_043335039.1, WP_043335904.1, WP_043339745.1, WP_043340498.1, WP_043341619.1, WP_084112723.1, WP_043335903.1, WP_043341182.1, WP_043339743.1, WP_052388798.1, WP_043337590.1, WP_043340606.1, WP_052388837.1, WP_084112698.1, WP_043335343.1, WP_043341138.1, WP_043337092.1, WP_043340367.1, WP_043335928.1, WP_043337643.1, WP_043340357.1, WP_043337906.1, WP_052388948.1, WP_043336934.1, WP_043337510.1, WP_043338680.1, WP_043339729.1, WP_043342719.1, WP_084112829.1, WP_043338956.1, WP_043340952.1, WP_043337032.1, WP_043344485.1, WP_043334837.1, WP_043335948.1, WP_052389928.1, WP_043335390.1, WP_043336684.1, WP_043341251.1, WP_043338112.1, WP_043338794.1, WP_043337363.1, WP_052389192.1, WP_084112648.1, WP_043334390.1, WP_043338666.1, WP_043339748.1, WP_084112388.1, WP_043338151.1, WP_043340492.1, WP_043336663.1, WP_043339437.1, WP_052388806.1, WP_043338070.1, WP_043338859.1, WP_043337317.1, WP_043338973.1, WP_043340800.1, WP_043339092.1, WP_043339094.1, WP_043338989.1, WP_043340293.1, WP_043335382.1, WP_043335923.1, WP_043340396.1, WP_043335921.1, WP_043342187.1, WP_084112239.1, WP_052389084.1, WP_043342697.1, WP_043337256.1, WP_043340401.1, WP_043338587.1, WP_043334395.1, WP_043337511.1, WP_043337917.1, WP_084112650.1, WP_043338913.1, WP_084112507.1, WP_052389572.1, WP_043336532.1, WP_084112245.1, WP_043335344.1, WP_043336759.1, WP_043336690.1, WP_043340297.1, WP_043339711.1, WP_052389938.1, WP_043341485.1, WP_043341487.1, WP_043336038.1, WP_052389925.1, WP_043338727.1, WP_043336350.1, WP_043341268.1, WP_043337855.1, WP_043341484.1, WP_043338639.1, WP_052388693.1, WP_043336682.1